A KEGG organism pathway
Organism: Bombus terrestris (buff-tailed bumblebee) (Eukaryotes > Animals > Insects > Hymenoptera)
The steps and any description are KEGG's general ones. This genome's genes are matched to them by orthology.

[Genes]
* 100647503: LOW QUALITY PROTEIN: Niemann-Pick type protein homolog 1B [K12385]
* Npc1a (100650737): Niemann-Pick C1 protein isoform X4 [K12385]
* Fas2 (100642967): fasciclin-2 isoform X2 [K06491]

The pathway described above: Virion - Ebolavirus, Lyssavirus and Morbillivirus - Bombus terrestris (buff-tailed bumblebee)
KEGG pathway bter03265
Class: Genetic Information Processing > Information processing in viruses
